Guanine degradation in Streptomyces paromomycinus

Class: Purine metabolism. Proteins placed by automatic annotation (unreviewed entries).

Sub-pathway: xanthine from guanine
Step 1 of 1: guanine deaminase (EC 3.5.4.3). Genes: GKJPGBOP_02500 (A0A401W0L4), GKJPGBOP_03853 (A0A401W4D8)
  guanine + H2O + H(+) = xanthine + NH4(+) [RHEA:14665]
